EMBL GEMs Loktanella rosea DSM 29591: Murein Biosynthesis
Organism: Loktanella rosea DSM 29591
12 reactions and 9 genes.
The model file names no subsystems; reactions are grouped by the subsystem or pathway that their identifiers have in BiGG, VMH, KEGG or MetaCyc, so a group may be only a fragment of its pathway.

- H2O + Two linked disacharide pentapeptide and tripeptide murein units (uncrosslinked, middle of chain) => D-Alanine + Two linked disacharide tetrapeptide and tripeptide murein units (uncrosslinked, middle of chain) in the periplasm. Murein D,D-carboxypeptidase (murein5p3p) (periplasm) (EC 3.4.16.4), encoded by WP_076659315.1 or WP_076659388.1 or WP_084190734.1.
- H2O + Two linked disacharide tetrapeptide and tripeptide murein units (uncrosslinked, middle of chain) => D-Alanine + Two linked disacharide tripeptide murein units (uncrosslinked, middle of chain) in the periplasm. Murein L,D-carboxypeptidase (murein4p3p) (periplasm) (EC 3.4.17.13), no gene assigned.
- 2 Undecaprenyl-diphospho-N-acetylmuramoyl-(N-acetylglucosamine)-L-ala-D-glu-meso-2,6-diaminopimeloyl-D-ala-D-ala [cytosol] => 2 H+ [cytosol] + 2 Undecaprenyl diphosphate [cytosol] + Two linked disacharide pentapeptide murein units (uncrosslinked, middle of chain) [periplasm]. Murein polymerizing transglycosylase, encoded by WP_076657958.1 or WP_076658174.1 or WP_076659598.1 or (WP_076659409.1 and WP_076659598.1).
- Two linked disacharide pentapeptide murein units (uncrosslinked, middle of chain) => D-Alanine + Two disacharide linked murein units, pentapeptide crosslinked tetrapeptide (A2pm->D-ala) (middle of chain) in the periplasm. Murein crosslinking transpeptidase 1A:(A2pm->D-ala) (periplasm), encoded by WP_076657896.1 or WP_076659598.1.
- H2O + Two disacharide linked murein units, pentapeptide crosslinked tetrapeptide (A2pm->D-ala) (middle of chain) => D-Alanine + Two disacharide linked murein units, tetrapeptide corsslinked tetrapeptide (A2pm->D-ala) (middle of chain) in the periplasm. Murein D,D-carboxypeptidase (murein5px4p) (periplasm) (EC 3.4.16.4), encoded by WP_076659315.1 or WP_076659388.1 or WP_084190734.1.
- Two linked disacharide pentapeptide murein units (uncrosslinked, middle of chain) => D-Alanyl-D-alanine + Two disacharide linked murein units, pentapeptide corsslinked tripeptide (A2pm->A2pm) (middle of chain) in the periplasm. Murein crosslinking transpeptidase 1B:(A2pm->A2pm) (periplasm), encoded by WP_076657896.1 or WP_076659598.1.
- H2O + Two linked disacharide pentapeptide murein units (uncrosslinked, middle of chain) => D-Alanine + Two linked disacharide pentapeptide and tetrapeptide murein units (uncrosslinked, middle of chain) in the periplasm. Murein D,D-carboxypeptidase (murein5p5p) (periplasm) (EC 3.4.16.4), encoded by WP_076659315.1 or WP_076659388.1 or WP_084190734.1.
- H2O + Two linked disacharide pentapeptide and tetrapeptide murein units (uncrosslinked, middle of chain) => D-Alanine + Two linked disacharide tetrapeptide murein units (uncrosslinked, middle of chain) in the periplasm. Murein D,D-carboxypeptidase (murein5p4p) (periplasm) (EC 3.4.16.4), encoded by WP_076659315.1 or WP_076659388.1 or WP_084190734.1.
- H2O + Two linked disacharide tetrapeptide murein units (uncrosslinked, middle of chain) => D-Alanine + Two linked disacharide tetrapeptide and tripeptide murein units (uncrosslinked, middle of chain) in the periplasm. Murein L,D-carboxypeptidase (murein4p4p) (periplasm) (EC 3.4.17.13), no gene assigned.
- Undecaprenyl-diphospho-N-acetylmuramoyl-(N-acetylglucosamine)-L-ala-D-glu-meso-2,6-diaminopimeloyl-D-ala-D-ala [cytosol] + Two linked disacharide pentapeptide murein units (uncrosslinked, middle of chain) [periplasm] => H+ [cytosol] + Undecaprenyl diphosphate [cytosol] + Three linked disacharide pentapeptide murein units (uncrosslinked, middle of chain) [periplasm]. Murein polymerizing transglycosylase 2 (three linked units), encoded by WP_076659598.1 or WP_084190864.1 or (WP_076659409.1 and WP_076659598.1).
- Three linked disacharide pentapeptide murein units (uncrosslinked, middle of chain) => 2 D-Alanine + Three disacharide linked murein units (pentapeptide crosslinked tetrapeptide (A2pm->D-ala) tetrapeptide corsslinked tetrapeptide (A2pm->D-ala)) (middle of chain) in the periplasm. Murein crosslinking transpeptidase 1A:(A2pm->D-ala) (periplasm), encoded by WP_076657896.1 or WP_076659598.1.
- H2O + Three disacharide linked murein units (pentapeptide crosslinked tetrapeptide (A2pm->D-ala) tetrapeptide corsslinked tetrapeptide (A2pm->D-ala)) (middle of chain) => D-Alanine + Three disacharide linked murein units (tetrapeptide crosslinked tetrapeptide (A2pm->D-ala) & tetrapeptide corsslinked tetrapeptide (A2pm->D-ala)) (middle of chain) in the periplasm. Murein D,D-carboxypeptidase (murein5px4px4p) (periplasm) (EC 3.4.16.4), encoded by WP_076659315.1 or WP_076659388.1 or WP_084190734.1.